L-threonine biosynthesis in Pelobium manganitolerans

Class: Amino-acid biosynthesis. Proteins placed by automatic annotation (unreviewed entries).

Sub-pathway: L-threonine from L-aspartate
Step 1 of 5: aspartate kinase (EC 2.7.2.4). Genes: BCY91_08850 (A0A419S314), BCY91_09915 (A0A419S3J5)
  L-aspartate + ATP = 4-phospho-L-aspartate + ADP [RHEA:23776]
Step 1 of 5: aspartate kinase (EC 2.7.2.4); homoserine dehydrogenase (EC 1.1.1.3). Genes: BCY91_02265 (A0A419S6W2)
  L-aspartate + ATP = 4-phospho-L-aspartate + ADP [RHEA:23776]
  L-homoserine + NAD(+) = L-aspartate 4-semialdehyde + NADH + H(+) [RHEA:15757]
  L-homoserine + NADP(+) = L-aspartate 4-semialdehyde + NADPH + H(+) [RHEA:15761]
Step 2 of 5: aspartate-semialdehyde dehydrogenase (EC 1.2.1.11). Genes: asd (BCY91_14935, A0A419S9H4)
  L-aspartate 4-semialdehyde + phosphate + NADP(+) = 4-phospho-L-aspartate + NADPH + H(+) [RHEA:24284]
Step 3 of 5: homoserine dehydrogenase (EC 1.1.1.3). Genes: BCY91_08195 (A0A419S4F1)
  L-homoserine + NADP(+) = L-aspartate 4-semialdehyde + NADPH + H(+) [RHEA:15761]
Step 4 of 5: homoserine kinase (EC 2.7.1.39). Genes: thrB (BCY91_02270, A0A419S6R3)
  L-homoserine + ATP = O-phospho-L-homoserine + ADP + H(+) [RHEA:13985]
Step 5 of 5: threonine synthase (EC 4.2.3.1). Genes: BCY91_02275 (A0A419S6U0)
  O-phospho-L-homoserine + H2O = L-threonine + phosphate [RHEA:10840]
